Phosphotransferase system (PTS) - Streptomyces xiamenensis
KEGG pathway sxi02060
Organism: Streptomyces xiamenensis (Prokaryotes > Bacteria > Actinomycetota > Streptomyces)
Derived from the reference map by orthology, which does not show that the pathway is active here.
Class: Environmental Information Processing > Membrane transport

Interactions and regulation (reference wiring, genes placed by orthology)
* SXIM_03020 [ptsI] activates SXIM_45790 [ptsH] by phosphorylation.
* SXIM_45790 [ptsH] activates SXIM_03010 [crr] and the complex of SXIM_19800 [ulaA] + SXIM_19820 [ulaC] + SXIM_19810 [ulaB] by phosphorylation.
* SXIM_03010 [crr] is linked to D-Glucose 6-phosphate (relation type not given).
* SXIM_03010 [crr] is linked to Maltose 6'-phosphate/D-Glucose 6-phosphate (relation type not given).
* SXIM_03010 [crr] is linked to Arbutin 6-phosphate/Salicin 6-phosphate/6-Phospho-beta-D-glucosyl-(1,4)-D-glucose (relation type not given).
* SXIM_03010 [crr] is linked to N-Acetylmuramic acid 6-phosphate (relation type not given).
* SXIM_03010 [crr] is linked to alpha,alpha'-Trehalose 6-phosphate (relation type not given).
* The complex of SXIM_19800 [ulaA] + SXIM_19820 [ulaC] + SXIM_19810 [ulaB] is linked to L-Ascorbate 6-phosphate (relation type not given).
* SXIM_45790 [ptsH] activates SXIM_20210 [fruA] by phosphorylation.
* D-Glucose is linked to SXIM_03010 [crr] (relation type not given).
* SXIM_20220 [fruK] is linked to beta-D-Fructose 1,6-bisphosphate (relation type not given).
* Maltose/D-Glucose is linked to SXIM_03010 [crr] (relation type not given).
* Arbutin/Salicin/Cellobiose is linked to SXIM_03010 [crr] (relation type not given).
* alpha,alpha-Trehalose is linked to SXIM_03010 [crr] (relation type not given).
* N-Acetylmuramate is linked to SXIM_03010 [crr] (relation type not given).
* Ascorbate is linked to the complex of SXIM_19800 [ulaA] + SXIM_19820 [ulaC] + SXIM_19810 [ulaB] (relation type not given).

Genes
* SXIM_03020: phosphoenolpyruvate-protein phosphotransferase [K08483; EC 2.7.3.9]
* SXIM_45790: phosphocarrier protein [K02784]
* SXIM_03010: phosphoenolpyruvate-dependent sugar phosphotransferase [K02777; EC 2.7.1.-]
* SXIM_19820: BglG family transcriptional antiterminator [K02821; EC 2.7.1.194]
* SXIM_19810: PTS system, Lactose/Cellobiose specific IIB subunit [K02822; EC 2.7.1.194]
* SXIM_19800: PTS system, IIC component [K03475]
* SXIM_20210: PTS system, fructose subfamily, IIC subunit [K02770; EC 2.7.1.202]
* SXIM_20220: 1-phosphofructokinase [K00882; EC 2.7.1.56]
